AGORA2 Alcaligenes faecalis subsp faecalis NBRC 13111: Heme synthesis
Organism: Alcaligenes faecalis subsp faecalis NBRC 13111
8 reactions and 7 genes.

reaction | equation | compartment | EC | gene rule | PMID
Ferrochelatase, Cytosol | Fe2+ + Protoporphyrin -> 2 proton + Protoheme | cytosol | - | g.239717.CDS.3641 | -
glutamate-1-semialdehyde aminotransferase | L-Glutamate 1-semialdehyde <-> 5-Amino-4-oxopentanoate | cytosol | 5.4.3.8 | g.239717.CDS.2386 | -
Porphobilinogen Synthase | 2 5-Amino-4-oxopentanoate -> 2 Water + proton + Porphobilinogen | cytosol | 4.2.1.24 | g.239717.CDS.3613 | -
Hydroxymethylbilane Synthase | Water + 4 Porphobilinogen -> Hydroxymethylbilane + 4 Ammonium | cytosol | 2.5.1.61, 4.3.1.8 | g.239717.CDS.0 | -
Uroporphyrinogen-Iii Synthase | Hydroxymethylbilane -> Water + Uroporphyrinogen III | cytosol | 4.2.1.75 | g.239717.CDS.911 | -
Uroporphyrinogen Decarboxylase (Uroporphyrinogen Iii) | 4 proton + Uroporphyrinogen III -> 4 Carbon dioxide + Coproporphyrinogen III | cytosol | 4.1.1.37 | g.239717.CDS.3226 | -
Coproporphyrinogen Oxidase (O2 Required) | Coproporphyrinogen III + 2 proton + O2 -> 2 Carbon dioxide + 2 Water + Protoporphyrinogen IX | cytosol | 1.3.3.3 | g.239717.CDS.316 | -
uroporphyrinogen decarboxylase (uroporphyrinogen I) | UroporphyrinogenI + 4 proton -> 4 Carbon dioxide + Coproporphyrinogen I | cytosol | 4.1.1.37 | g.239717.CDS.3226 | -

Genes: g.239717.CDS.316, g.239717.CDS.3641, g.239717.CDS.2386, g.239717.CDS.0, g.239717.CDS.3613, g.239717.CDS.911, g.239717.CDS.3226